Organism: Pseudideonella sakaiensis. Proteins placed by automatic annotation (unreviewed entries).

Sub-pathway: prephenate from chorismate
Step 1 of 1: chorismate mutase (EC 5.4.99.5); prephenate dehydratase (EC 4.2.1.51). Genes: ISF6_0061 (A0A0K8NUJ0)
  chorismate = prephenate [RHEA:13897]
  prephenate + H(+) = 3-phenylpyruvate + CO2 + H2O [RHEA:21648]

Pathway: prephenate biosynthesis (metabolic intermediate biosynthesis) in Pseudideonella sakaiensis.
